Betaine biosynthesis via choline pathway in Paracoccus haeundaensis

Class: Amine and polyamine biosynthesis. Proteins placed by automatic annotation (unreviewed entries).

Sub-pathway: betaine aldehyde from choline (cytochrome c reductase route)
Step 1 of 1: choline dehydrogenase (EC 1.1.99.1). Genes: betA (FHD67_06245, A0A5C4R8D3)
  choline + A = betaine aldehyde + AH2 [RHEA:17433]

Not placed at a step:
Other members. Genes: betI (FHD67_06235, A0A5C4R899)
